Organism: Solimonas aquatica. Proteins placed by automatic annotation (unreviewed entries).

Sub-pathway: 2-oxobutanoate from L-threonine
Step 1 of 1: threonine ammonia-lyase (EC 4.3.1.19). Genes: ilvA (SAMN04488038_11614, A0A1H9LFH2)
  L-threonine = 2-oxobutanoate + NH4(+) [RHEA:22108]

Sub-pathway: L-isoleucine from 2-oxobutanoate
Step 1 of 4: acetolactate synthase (EC 2.2.1.6). Genes: SAMN04488038_10947 (A0A1H9HVA3), SAMN04488038_10948 (A0A1H9HVL2), SAMN04488038_11558 (A0A1H9L968)
  2 pyruvate + H(+) = (2S)-2-acetolactate + CO2 [RHEA:25249]
Step 2 of 4: ketol-acid reductoisomerase (NADP(+)) (EC 1.1.1.86); ketol-acid reductoisomerase [NAD(P)(+)] (EC 1.1.1.383). Genes: ilvC (SAMN04488038_10946, A0A1H9HV72)
  (2R)-2,3-dihydroxy-3-methylbutanoate + NADP(+) = (2S)-2-acetolactate + NADPH + H(+) [RHEA:22068]
  (2R,3R)-2,3-dihydroxy-3-methylpentanoate + NADP(+) = (S)-2-ethyl-2-hydroxy-3-oxobutanoate + NADPH + H(+) [RHEA:13493]
Step 3 of 4: dihydroxy-acid dehydratase (EC 4.2.1.9). Genes: ilvD (SAMN04488038_11762, A0A1H9LUL8)
  (2R,3R)-2,3-dihydroxy-3-methylpentanoate = (S)-3-methyl-2-oxopentanoate + H2O [RHEA:27694]
  (2R)-2,3-dihydroxy-3-methylbutanoate = 3-methyl-2-oxobutanoate + H2O [RHEA:24809]
Step 4 of 4: branched-chain-amino-acid transaminase (EC 2.6.1.42). Genes: ilvE (SAMN04488038_103108, A0A1H9CMU5)
  L-leucine + 2-oxoglutarate = 4-methyl-2-oxopentanoate + L-glutamate [RHEA:18321]
  L-valine + 2-oxoglutarate = 3-methyl-2-oxobutanoate + L-glutamate [RHEA:24813]
  L-isoleucine + 2-oxoglutarate = (S)-3-methyl-2-oxopentanoate + L-glutamate [RHEA:24801]
Step 4 of 4: branched-chain-amino-acid transaminase (EC 2.6.1.42). Genes: SAMN04488038_11557 (A0A1H9L7Y1)
  L-isoleucine + 2-oxoglutarate = (S)-3-methyl-2-oxopentanoate + L-glutamate [RHEA:24801]
  L-leucine + 2-oxoglutarate = 4-methyl-2-oxopentanoate + L-glutamate [RHEA:18321]
  L-valine + 2-oxoglutarate = 3-methyl-2-oxobutanoate + L-glutamate [RHEA:24813]

Pathway: L-isoleucine biosynthesis (amino-acid biosynthesis) in Solimonas aquatica.
